C5-Branched dibasic acid metabolism - Lacticaseibacillus parahuelsenbergensis
KEGG pathway lpah00660
Organism: Lacticaseibacillus parahuelsenbergensis (Prokaryotes > Bacteria > Bacilli > Lacticaseibacillus)
Projected from a reference pathway through KEGG orthologs, so not all of it need apply to this organism.
Only part of this genome's gene assignments is listed here.
Class: Metabolism > Carbohydrate metabolism

[Reactions]
* Pyruvate => (S)-2-Acetolactate. (S)-2-Acetolactate + CO2 <=> 2 Pyruvate (R00226, EC 2.2.1.6). Catalysed by acetolactate synthase I/II/III large subunit: alsS (LACPH_001720).
* (S)-2-Acetolactate => (R)-Acetoin. (S)-2-Acetolactate <=> (R)-Acetoin + CO2 (R02948, EC 4.1.1.5). Catalysed by acetolactate decarboxylase: budA (LACPH_001719).
